Organism: Coffea canephora. Proteins placed by automatic annotation (unreviewed entries).

Member: nicotinate-nucleotide diphosphorylase (carboxylating) (EC 2.4.2.19). Genes: GSCOC_T00032828001 (A0A068TXJ8)
  nicotinate beta-D-ribonucleotide + CO2 + diphosphate = quinolinate + 5-phospho-alpha-D-ribose 1-diphosphate + 2 H(+) [RHEA:12733]

Pathway: nicotine biosynthesis (alkaloid biosynthesis) in Coffea canephora.
